Isoleucine, leucine, valine biosynthesis in Aneurinibacillus soli CB4

Genome GCF_002355375.1 (Bacilli); 10 of 11 orthologous groups present.

- IlvA, Threonine deaminase (COG1171; EC 4.3.1.19): CB4_RS00405 (WP_096467568.1, 419 aa), CB4_RS11090 (WP_096465857.1, 402 aa)
- IlvB, Acetolactate synthase large subunit (COG0028; EC 2.2.1.6): CB4_RS05305 (WP_231956241.1, 575 aa), CB4_RS13175 (WP_146226602.1, 524 aa)
- IlvH, Acetolactate synthase small subunit (COG0440; EC 2.2.1.6): CB4_RS05310 (WP_096467639.1, 165 aa)
- IlvC, Ketol-acid reductoisomerase (COG0059; EC 1.1.1.86): CB4_RS05315 (WP_096463893.1, 329 aa)
- IlvD, Dihydroxyacid dehydratase (COG0129; EC 4.2.1.9): CB4_RS17685 (WP_096467062.1, 558 aa)
- LeuA, Isopropylmalate synthase (COG0119; EC 2.3.3.13): CB4_RS05320 (WP_096463894.1, 510 aa), CB4_RS08190 (WP_096464842.1, 313 aa), CB4_RS12090 (WP_096466046.1, 344 aa), CB4_RS17850 (WP_096467093.1, 541 aa)
- LeuC, 3-isopropylmalate dehydratase large subunit (COG0065; EC 4.2.1.33): CB4_RS10750 (WP_096465785.1, 479 aa)
- LeuD, 3-isopropylmalate dehydratase small subunit (COG0066; EC 4.2.1.33): CB4_RS10745 (WP_096465783.1, 201 aa)
- IlvE, Branched-chain amino acid aminotransferase (COG0115; EC 2.6.1.42): CB4_RS01355 (WP_096463239.1, 280 aa), CB4_RS12350 (WP_096466095.1, 355 aa)
- AspB, Alanine aminotransferase (COG0436; EC 2.6.1.2): CB4_RS03115 (WP_096467609.1, 391 aa), CB4_RS04455 (WP_096463769.1, 396 aa), CB4_RS09750 (WP_096467700.1, 394 aa), CB4_RS14190 (WP_096466426.1, 390 aa), CB4_RS14920 (WP_096466548.1, 392 aa), CB4_RS18550 (WP_096467218.1, 388 aa)
Not found in this genome: TyrB (COG1448)
